Cell Envelope Biosynthesis in Enterococcus thailandicus F0711D 46
Subsystem of EMBL GEMs Enterococcus thailandicus F0711D 46, a genome-scale metabolic model of Enterococcus thailandicus F0711D 46. It holds 114 reactions and 33 genes.
The model file names no subsystems; reactions are grouped by the subsystem or pathway that their identifiers have in BiGG, VMH, KEGG or MetaCyc, so a group may be only a fragment of its pathway.

1. 3-oxoacyl-[acyl-carrier-protein] reductase (n-C4:0), EC 1.1.1.100
   Acetoacetyl-ACP + H+ + NADPH <-> (3R)-3-Hydroxyacyl-[acyl-carrier protein] + NADP+  (cytosol)
   Genes: fabG or CK496_RS07185 or WP_067483451.1

2. 3-hydroxyacyl-[acyl-carrier-protein] dehydratase (n-C4:0), EC 4.2.1.58
   (3R)-3-Hydroxyacyl-[acyl-carrier protein] -> But-2-enoyl-[acyl-carrier protein] + H2O  (cytosol)
   Genes: fabZ

3. Enoyl-[acyl-carrier-protein] reductase (NADH) (n-C4:0), EC 2.3.1.-
   But-2-enoyl-[acyl-carrier protein] + H+ + NADH -> Butyryl-ACP (n-C4:0ACP) + NAD+  (cytosol)
   Genes: fabI or WP_082294075.1

4. 3-oxoacyl-[acyl-carrier-protein] synthase (n-C6:0), EC 2.3.1.86
   Butyryl-ACP (n-C4:0ACP) + H+ + Malonyl-[acyl-carrier protein] -> 3-Oxohexanoyl-[acyl-carrier protein] + Acyl carrier protein + CO2  (cytosol)
   Genes: CK496_RS08185 or fabF

5. 3-oxoacyl-[acyl-carrier-protein] reductase (n-C6:0), EC 2.3.1.86
   3-Oxohexanoyl-[acyl-carrier protein] + H+ + NADPH <-> (R)-3-Hydroxyhexanoyl-[acyl-carrier protein] + NADP+  (cytosol)
   Genes: fabG or CK496_RS07185 or WP_067483451.1

6. 3-hydroxyacyl-[acyl-carrier-protein] dehydratase (n-C6:0), EC 4.2.1.59
   (R)-3-Hydroxyhexanoyl-[acyl-carrier protein] -> H2O + Trans-Hex-2-enoyl-[acyl-carrier protein]  (cytosol)
   Genes: fabZ

7. Enoyl-[acyl-carrier-protein] reductase (NADH) (n-C6:0), EC 2.3.1.-
   H+ + NADH + Trans-Hex-2-enoyl-[acyl-carrier protein] -> Hexanoyl-ACP (n-C6:0ACP) + NAD+  (cytosol)
   Genes: fabI or WP_082294075.1

8. 3-oxoacyl-[acyl-carrier-protein] synthase (n-C8:0), EC 2.3.1.86
   H+ + Hexanoyl-ACP (n-C6:0ACP) + Malonyl-[acyl-carrier protein] -> 3-Oxooctanoyl-[acyl-carrier protein] + Acyl carrier protein + CO2  (cytosol)
   Genes: CK496_RS08185 or fabF

9. 3-oxoacyl-[acyl-carrier-protein] reductase (n-C8:0), EC 2.3.1.86
   3-Oxooctanoyl-[acyl-carrier protein] + H+ + NADPH <-> (R)-3-Hydroxyoctanoyl-[acyl-carrier protein] + NADP+  (cytosol)
   Genes: fabG or CK496_RS07185 or WP_067483451.1

10. 3-hydroxyacyl-[acyl-carrier-protein] dehydratase (n-C8:0), EC 4.2.1.59
   (R)-3-Hydroxyoctanoyl-[acyl-carrier protein] -> H2O + Trans-Oct-2-enoyl-[acyl-carrier protein]  (cytosol)
   Genes: fabZ

11. Enoyl-[acyl-carrier-protein] reductase (NADH) (n-C8:0), EC 2.3.1.-
   H+ + NADH + Trans-Oct-2-enoyl-[acyl-carrier protein] -> NAD+ + Octanoyl-ACP (n-C8:0ACP)  (cytosol)
   Genes: fabI or WP_082294075.1

12. 3-oxoacyl-[acyl-carrier-protein] synthase (n-C10:0), EC 2.3.1.86
   H+ + Malonyl-[acyl-carrier protein] + Octanoyl-ACP (n-C8:0ACP) -> 3-Oxodecanoyl-[acyl-carrier protein] + Acyl carrier protein + CO2  (cytosol)
   Genes: CK496_RS08185 or fabF

13. 3-oxoacyl-[acyl-carrier-protein] reductase (n-C10:0), EC 2.3.1.86
   3-Oxodecanoyl-[acyl-carrier protein] + H+ + NADPH <-> (R)-3-Hydroxydecanoyl-[acyl-carrier protein] + NADP+  (cytosol)
   Genes: fabG or CK496_RS07185 or WP_067483451.1

14. 3-hydroxyacyl-[acyl-carrier-protein] dehydratase (n-C10:0), EC 4.2.1.59
   (R)-3-Hydroxydecanoyl-[acyl-carrier protein] -> H2O + Trans-Dec-2-enoyl-[acyl-carrier protein]  (cytosol)
   Genes: fabZ

15. Enoyl-[acyl-carrier-protein] reductase (NADH) (n-C10:0), EC 2.3.1.-
   H+ + NADH + Trans-Dec-2-enoyl-[acyl-carrier protein] -> Decanoyl-ACP (n-C10:0ACP) + NAD+  (cytosol)
   Genes: fabI or WP_082294075.1

16. 3-oxoacyl-[acyl-carrier-protein] synthase (n-C12:0), EC 2.3.1.86
   Decanoyl-ACP (n-C10:0ACP) + H+ + Malonyl-[acyl-carrier protein] -> 3-Oxododecanoyl-[acyl-carrier protein] + Acyl carrier protein + CO2  (cytosol)
   Genes: CK496_RS08185 or fabF

17. 3-oxoacyl-[acyl-carrier-protein] reductase (n-C12:0), EC 2.3.1.86
   3-Oxododecanoyl-[acyl-carrier protein] + H+ + NADPH <-> (R)-3-Hydroxydodecanoyl-[acyl-carrier protein] + NADP+  (cytosol)
   Genes: fabG or CK496_RS07185 or WP_067483451.1

18. 3-hydroxyacyl-[acyl-carrier-protein] dehydratase (n-C12:0), EC 4.2.1.59
   (R)-3-Hydroxydodecanoyl-[acyl-carrier protein] -> H2O + Trans-Dodec-2-enoyl-[acyl-carrier protein]  (cytosol)
   Genes: fabZ

19. Enoyl-[acyl-carrier-protein] reductase (NADH) (n-C12:0), EC 2.3.1.-
   H+ + NADH + Trans-Dodec-2-enoyl-[acyl-carrier protein] -> Dodecanoyl-ACP (n-C12:0ACP) + NAD+  (cytosol)
   Genes: fabI or WP_082294075.1

20. 3-oxoacyl-[acyl-carrier-protein] synthase (n-C14:0), EC 2.3.1.86
   Dodecanoyl-ACP (n-C12:0ACP) + H+ + Malonyl-[acyl-carrier protein] -> 3-Oxotetradecanoyl-[acyl-carrier protein] + Acyl carrier protein + CO2  (cytosol)
   Genes: CK496_RS08185 or fabF

21. 3-oxoacyl-[acyl-carrier-protein] reductase (n-C14:0), EC 2.3.1.86
   3-Oxotetradecanoyl-[acyl-carrier protein] + H+ + NADPH <-> (R)-3-Hydroxytetradecanoyl-[acyl-carrier protein] + NADP+  (cytosol)
   Genes: fabG or CK496_RS07185 or WP_067483451.1

22. 3-hydroxyacyl-[acyl-carrier-protein] dehydratase (n-C14:0), EC 4.2.1.59
   (R)-3-Hydroxytetradecanoyl-[acyl-carrier protein] -> H2O + Trans-Tetradec-2-enoyl-[acyl-carrier protein]  (cytosol)
   Genes: fabZ

23. Enoyl-[acyl-carrier-protein] reductase (NADH) (n-C14:0), EC 2.3.1.-
   H+ + NADH + Trans-Tetradec-2-enoyl-[acyl-carrier protein] -> Myristoyl-ACP (n-C14:0ACP) + NAD+  (cytosol)
   Genes: fabI or WP_082294075.1

24. 3-oxoacyl-[acyl-carrier-protein] synthase (n-C16:0), EC 2.3.1.86
   H+ + Malonyl-[acyl-carrier protein] + Myristoyl-ACP (n-C14:0ACP) -> 3-Oxohexadecanoyl-[acyl-carrier protein] + Acyl carrier protein + CO2  (cytosol)
   Genes: CK496_RS08185 or fabF

25. 3-oxoacyl-[acyl-carrier-protein] reductase (n-C16:0), EC 2.3.1.86
   3-Oxohexadecanoyl-[acyl-carrier protein] + H+ + NADPH <-> R-3-hydroxypalmitoyl-[acyl-carrier protein] + NADP+  (cytosol)
   Genes: fabG or CK496_RS07185 or WP_067483451.1

26. 3-hydroxyacyl-[acyl-carrier-protein] dehydratase (n-C16:0), EC 4.2.1.59
   R-3-hydroxypalmitoyl-[acyl-carrier protein] -> H2O + Trans-Hexadec-2-enoyl-[acyl-carrier protein]  (cytosol)
   Genes: fabZ

27. Enoyl-[acyl-carrier-protein] reductase (NADH) (n-C16:0), EC 1.3.1.9
   H+ + NADH + Trans-Hexadec-2-enoyl-[acyl-carrier protein] -> NAD+ + Palmitoyl-ACP (n-C16:0ACP)  (cytosol)
   Genes: fabI or WP_082294075.1

28. 3-oxoacyl-[acyl-carrier-protein] synthase (n-C18:0), EC 2.3.1.41
   H+ + Malonyl-[acyl-carrier protein] + Palmitoyl-ACP (n-C16:0ACP) -> 3-Oxooctadecanoyl-[acyl-carrier protein] + Acyl carrier protein + CO2  (cytosol)
   Genes: CK496_RS08185 or fabF

29. 3-oxoacyl-[acyl-carrier-protein] reductase (n-C18:0), EC 1.1.1.100
   3-Oxooctadecanoyl-[acyl-carrier protein] + H+ + NADPH <-> (R)-3-Hydroxyoctadecanoyl-[acyl-carrier protein] + NADP+  (cytosol)
   Genes: fabG or CK496_RS07185 or WP_067483451.1

30. 3-hydroxyacyl-[acyl-carrier-protein] dehydratase (n-C18:0), EC 4.2.1.61
   (R)-3-Hydroxyoctadecanoyl-[acyl-carrier protein] -> H2O + Trans-octadec-2-enoyl-[acyl-carrier protein]  (cytosol)
   Genes: fabZ

31. Enoyl-[acyl-carrier-protein] reductase (NADH) (n-C18:0), EC 1.3.1.9
   H+ + NADH + Trans-octadec-2-enoyl-[acyl-carrier protein] -> NAD+ + Octadecanoyl-ACP (n-C18:0ACP)  (cytosol)
   Genes: fabI or WP_082294075.1

32. Enoyl-[acyl-carrier-protein] reductase (NADPH) (n-C18:0), EC 1.3.1.10
   H+ + NADPH + Trans-octadec-2-enoyl-[acyl-carrier protein] -> NADP+ + Octadecanoyl-ACP (n-C18:0ACP)  (cytosol)
   Genes: fabI

33. Acyl-[acyl-carrier-protein] synthetase (n-C14:0), EC 6.2.1.20
   Acyl carrier protein + ATP + Tetradecanoate (n-C14:0) -> AMP + Myristoyl-ACP (n-C14:0ACP) + Diphosphate  (cytosol)

34. Acyl-[acyl-carrier-protein] synthetase  (n-C14:1), EC 6.2.1.20
   Acyl carrier protein + ATP + Tetradecenoate (n-C14:1) -> AMP + Diphosphate + Cis-tetradec-7-enoyl-[acyl-carrier protein] (n-C14:1)  (cytosol)

35. 3-oxoacyl-[acyl-carrier-protein] synthase (n-C16:1), EC 2.3.1.41
   H+ + Malonyl-[acyl-carrier protein] + Cis-tetradec-7-enoyl-[acyl-carrier protein] (n-C14:1) -> 3-oxo-cis-palm-9-eoyl-[acyl-carrier protein] + Acyl carrier protein + CO2  (cytosol)
   Genes: CK496_RS08185 or fabF

36. 3-oxoacyl-[acyl-carrier-protein] reductase (n-C16:1), EC 1.1.1.100
   3-oxo-cis-palm-9-eoyl-[acyl-carrier protein] + H+ + NADPH -> (R)-3-hydroxy-cis-palm-9-eoyl-[acyl-carrier protein] + NADP+  (cytosol)
   Genes: fabG or CK496_RS07185 or WP_067483451.1

37. 3-hydroxyacyl-[acyl-carrier-protein] dehydratase (n-C16:1), EC 4.2.1.61
   (R)-3-hydroxy-cis-palm-9-eoyl-[acyl-carrier protein] -> H2O + Trans-3-cis-9-palmitoleoyl-[acyl-carrier protein]  (cytosol)
   Genes: fabZ

38. Enoyl-[acyl-carrier-protein] reductase (NADH) (n-C16:1), EC 1.3.1.9
   H+ + NADH + Trans-3-cis-9-palmitoleoyl-[acyl-carrier protein] -> Cis-hexadec-9-enoyl-[acyl-carrier protein] (n-C16:1) + NAD+  (cytosol)
   Genes: fabI or WP_082294075.1

39. 3-oxoacyl-[acyl-carrier-protein] synthase (n-C18:1), EC 2.3.1.179
   H+ + Cis-hexadec-9-enoyl-[acyl-carrier protein] (n-C16:1) + Malonyl-[acyl-carrier protein] -> 3-oxo-cis-vacc-11-enoyl-[acyl-carrier protein] + Acyl carrier protein + CO2  (cytosol)
   Genes: CK496_RS08185 or fabF

40. 3-oxoacyl-[acyl-carrier-protein] reductase (n-C18:1), EC 1.1.1.100
   3-oxo-cis-vacc-11-enoyl-[acyl-carrier protein] + H+ + NADPH -> (R)-3-hydroxy-cis-vacc-11-enoyl-[acyl-carrier protein] + NADP+  (cytosol)
   Genes: fabG or CK496_RS07185 or WP_067483451.1

41. 3-hydroxyacyl-[acyl-carrier-protein] dehydratase (n-C18:1), EC 4.2.1.61
   (R)-3-hydroxy-cis-vacc-11-enoyl-[acyl-carrier protein] -> H2O + Trans-3-cis-11-vacceoyl-[acyl-carrier protein]  (cytosol)
   Genes: fabZ

42. Enoyl-[acyl-carrier-protein] reductase (NADH) (n-C18:1), EC 1.3.1.9
   H+ + NADH + Trans-3-cis-11-vacceoyl-[acyl-carrier protein] -> NAD+ + Cis-octadec-11-enoyl-[acyl-carrier protein] (n-C18:1)  (cytosol)
   Genes: fabI or WP_082294075.1

43. Enoyl-[acyl-carrier-protein] reductase (NADPH) (n-C18:1), EC 1.3.1.10
   H+ + NADPH + Trans-3-cis-11-vacceoyl-[acyl-carrier protein] -> NADP+ + Cis-octadec-11-enoyl-[acyl-carrier protein] (n-C18:1)  (cytosol)
   Genes: fabI

44. Acyl-[acyl-carrier-protein] synthetase  (n-C16:0), EC 6.2.1.20
   Acyl carrier protein + ATP + Hexadecanoate (n-C16:0) -> AMP + Palmitoyl-ACP (n-C16:0ACP) + Diphosphate  (cytosol)

45. Acyl-[acyl-carrier-protein] synthetase  (n-C16:1)
   Acyl carrier protein + ATP + Hexadecenoate (n-C16:1) -> AMP + Cis-hexadec-9-enoyl-[acyl-carrier protein] (n-C16:1) + Diphosphate  (cytosol)

46. Acyl-[acyl-carrier-protein] synthetase  (n-C18:1)
   Acyl carrier protein + ATP + Octadecenoate (n-C18:1) -> AMP + Cis-octadec-11-enoyl-[acyl-carrier protein] (n-C18:1) + Diphosphate  (cytosol)

47. Acyl-[acyl-carrier-protein] synthetase  (n-C18:0), EC 6.2.1.20
   Acyl carrier protein + ATP + Octadecanoate (n-C18:0) -> AMP + Octadecanoyl-ACP (n-C18:0ACP) + Diphosphate  (cytosol)

48. Acyl-[acyl-carrier-protein] synthetase  (n-C12:0), EC 6.2.1.
   Acyl carrier protein + ATP + Dodecanoate (n-C12:0) -> AMP + Dodecanoyl-ACP (n-C12:0ACP) + Diphosphate  (cytosol)

49. Acyl-[acyl-carrier-protein] synthetase  (n-C10:0), EC 6.2.1.20
   Acyl carrier protein + ATP + Decanoate (n-C10:0) -> AMP + Decanoyl-ACP (n-C10:0ACP) + Diphosphate  (cytosol)

50. Enoyl-[acyl-carrier-protein] reductase (NADPH) (n-C16:1), EC 1.3.1.10
   H+ + NADPH + Trans-3-cis-9-palmitoleoyl-[acyl-carrier protein] -> Cis-hexadec-9-enoyl-[acyl-carrier protein] (n-C16:1) + NADP+  (cytosol)
   Genes: fabI

51. Enoyl-[acyl-carrier-protein] reductase (NADPH) (n-C16:0), EC 1.3.1.10
   H+ + NADPH + Trans-Hexadec-2-enoyl-[acyl-carrier protein] -> NADP+ + Palmitoyl-ACP (n-C16:0ACP)  (cytosol)
   Genes: fabI

52. Enoyl-[acyl-carrier-protein] reductase (NADPH) (n-C14:0), EC 2.3.1.86
   H+ + NADPH + Trans-Tetradec-2-enoyl-[acyl-carrier protein] -> Myristoyl-ACP (n-C14:0ACP) + NADP+  (cytosol)
   Genes: fabI

53. Enoyl-[acyl-carrier-protein] reductase (NADPH) (n-C12:0), EC 2.3.1.86
   H+ + NADPH + Trans-Dodec-2-enoyl-[acyl-carrier protein] -> Dodecanoyl-ACP (n-C12:0ACP) + NADP+  (cytosol)
   Genes: fabI

54. Enoyl-[acyl-carrier-protein] reductase (NADPH) (n-C10:0), EC 2.3.1.86
   H+ + NADPH + Trans-Dec-2-enoyl-[acyl-carrier protein] -> Decanoyl-ACP (n-C10:0ACP) + NADP+  (cytosol)
   Genes: fabI

55. Trans-2-decenoyl-ACP isomerase
   Trans-Dec-2-enoyl-[acyl-carrier protein] <-> Cis-dec-3-enoyl-[acyl-carrier protein] (n-C10:1)  (cytosol)

56. 3-oxoacyl-[acyl-carrier-protein] synthase (n-C12:1), EC 2.3.1.41
   Cis-dec-3-enoyl-[acyl-carrier protein] (n-C10:1) + H+ + Malonyl-[acyl-carrier protein] -> 3-oxo-cis-dodec-5-enoyl-[acyl-carrier protein] + Acyl carrier protein + CO2  (cytosol)
   Genes: CK496_RS08185 or fabF

57. 3-oxoacyl-[acyl-carrier-protein] reductase (n-C12:1), EC 1.1.1.100
   3-oxo-cis-dodec-5-enoyl-[acyl-carrier protein] + H+ + NADPH -> (R)-3-hydroxy-cis-dodec-5-enoyl-[acyl-carrier protein] + NADP+  (cytosol)
   Genes: fabG or CK496_RS07185 or WP_067483451.1

58. 3-hydroxyacyl-[acyl-carrier-protein] dehydratase (n-C12:1), EC 4.2.1.61
   (R)-3-hydroxy-cis-dodec-5-enoyl-[acyl-carrier protein] -> H2O + Trans-3-cis-5-dodecenoyl-[acyl-carrier protein]  (cytosol)
   Genes: fabZ

59. Enoyl-[acyl-carrier-protein] reductase (NADH) (n-C12:1), EC 1.3.1.9
   H+ + NADH + Trans-3-cis-5-dodecenoyl-[acyl-carrier protein] -> Cis-dodec-5-enoyl-[acyl-carrier protein] (n-C12:1) + NAD+  (cytosol)
   Genes: fabI or WP_082294075.1

60. 3-oxoacyl-[acyl-carrier-protein] synthase (n-C14:1), EC 2.3.1.41
   Cis-dodec-5-enoyl-[acyl-carrier protein] (n-C12:1) + H+ + Malonyl-[acyl-carrier protein] -> 3-oxo-cis-myristol-7-eoyl-[acyl-carrier protein] + Acyl carrier protein + CO2  (cytosol)
   Genes: CK496_RS08185 or fabF

61. 3-oxoacyl-[acyl-carrier-protein] reductase (n-C14:1), EC 1.1.1.100
   3-oxo-cis-myristol-7-eoyl-[acyl-carrier protein] + H+ + NADPH -> (R)-3-hydroxy-cis-myristol-7-eoyl-[acyl-carrier protein] + NADP+  (cytosol)
   Genes: fabG or CK496_RS07185 or WP_067483451.1

62. 3-hydroxyacyl-[acyl-carrier-protein] dehydratase (n-C14:1), EC 4.2.1.61
   (R)-3-hydroxy-cis-myristol-7-eoyl-[acyl-carrier protein] -> H2O + Trans-3-cis-7-myristoleoyl-[acyl-carrier protein]  (cytosol)
   Genes: fabZ

63. Enoyl-[acyl-carrier-protein] reductase (NADH) (n-C14:1), EC 1.3.1.9
   H+ + NADH + Trans-3-cis-7-myristoleoyl-[acyl-carrier protein] -> NAD+ + Cis-tetradec-7-enoyl-[acyl-carrier protein] (n-C14:1)  (cytosol)
   Genes: fabI or WP_082294075.1

64. Enoyl-[acyl-carrier-protein] reductase (NADPH) (n-C14:1), EC 1.3.1.10
   H+ + NADPH + Trans-3-cis-7-myristoleoyl-[acyl-carrier protein] -> NADP+ + Cis-tetradec-7-enoyl-[acyl-carrier protein] (n-C14:1)  (cytosol)
   Genes: fabI

65. Enoyl-[acyl-carrier-protein] reductase (NADPH) (n-C12:1), EC 1.3.1.10
   H+ + NADPH + Trans-3-cis-5-dodecenoyl-[acyl-carrier protein] -> Cis-dodec-5-enoyl-[acyl-carrier protein] (n-C12:1) + NADP+  (cytosol)
   Genes: fabI

66. Fatty-acyl-ACP hydrolase, EC 3.1.2.21
   H2O + Octanoyl-ACP (n-C8:0ACP) -> Acyl carrier protein + H+ + Octanoate (n-C8:0)  (cytosol)

67. Enoyl-[acyl-carrier-protein] reductase (NADPH) (n-C8:0), EC 2.3.1.86
   H+ + NADPH + Trans-Oct-2-enoyl-[acyl-carrier protein] -> NADP+ + Octanoyl-ACP (n-C8:0ACP)  (cytosol)
   Genes: fabI

68. Enoyl-[acyl-carrier-protein] reductase (NADPH) (n-C6:0), EC 2.3.1.86
   H+ + NADPH + Trans-Hex-2-enoyl-[acyl-carrier protein] -> Hexanoyl-ACP (n-C6:0ACP) + NADP+  (cytosol)
   Genes: fabI

69. Enoyl-[acyl-carrier-protein] reductase (NADPH) (n-C4:0), EC 2.3.1.86
   But-2-enoyl-[acyl-carrier protein] + H+ + NADPH -> Butyryl-ACP (n-C4:0ACP) + NADP+  (cytosol)
   Genes: fabI

70. D-alanine-D-alanine ligase (reversible), EC 6.3.2.4
   2 D-Alanine + ATP <-> ADP + D-Alanyl-D-alanine + H+ + Phosphate  (cytosol)
   Genes: CK496_RS00875

71. UDP-N-acetylmuramoyl-L-alanyl-D-glutamyl-meso-2,6-diaminopimeloyl-D-alanyl-D-alanine synthetase, EC 6.3.2.10
   D-Alanyl-D-alanine + ATP + UDP-N-acetylmuramoyl-L-alanyl-D-gamma-glutamyl-meso-2,6-diaminopimelate -> ADP + H+ + Phosphate + UDP-N-acetylmuramoyl-L-alanyl-D-glutamyl-meso-2,6-diaminopimeloyl-D-alanyl-D-alanine  (cytosol)
   Genes: WP_067480769.1 or WP_067483372.1

72. Phospho-N-acetylmuramoyl-pentapeptide-transferase (meso-2,6-diaminopimelate), EC 2.7.8.13
   Undecaprenyl phosphate + UDP-N-acetylmuramoyl-L-alanyl-D-glutamyl-meso-2,6-diaminopimeloyl-D-alanyl-D-alanine -> Undecaprenyl-diphospho-N-acetylmuramoyl-L-alanyl-D-glutamyl-meso-2,6-diaminopimeloyl-D-alanyl-D-alanine + UMP  (cytosol)
   Genes: WP_067480547.1

73. UDP-N-acetylglucosamine-N-acetylmuramyl-(pentapeptide)pyrophosphoryl-undecaprenol N-acetylglucosamine transferase, EC 2.4.1.227
   UDP-N-acetyl-D-glucosamine + Undecaprenyl-diphospho-N-acetylmuramoyl-L-alanyl-D-glutamyl-meso-2,6-diaminopimeloyl-D-alanyl-D-alanine -> H+ + Undecaprenyl-diphospho-N-acetylmuramoyl-(N-acetylglucosamine)-L-ala-D-glu-meso-2,6-diaminopimeloyl-D-ala-D-ala + UDP  (cytosol)
   Genes: WP_067480553.1

74. Fatty-acid-CoA thioesterase (decanoate), EC 3.1.2.2
   Decanoyl-CoA (n-C10:0CoA) + H2O -> CoA + Decanoate (n-C10:0) + H+  (cytosol)

75. Fatty-acid-CoA thioesterase (tetradecanoate), EC 3.1.2.2
   H2O + Tetradecanoyl-CoA (n-C14:0CoA) -> CoA + H+ + Tetradecanoate (n-C14:0)  (cytosol)

76. Fatty-acid-CoA thioesterase (hexadecanoate), EC 3.1.2.22
   H2O + Palmitoyl-CoA (n-C16:0CoA) -> CoA + H+ + Hexadecanoate (n-C16:0)  (cytosol)

77. Fatty-acid-CoA thioesterase (octadecanoate), EC 3.1.2.2
   H2O + Stearoyl-CoA (n-C18:0CoA) -> CoA + H+ + Octadecanoate (n-C18:0)  (cytosol)

78. Fatty-acid-CoA ligase (tetradecenoate transport via vectoral Co-A coupling)
   ATP [cytosol] + CoA [cytosol] + H+ [periplasm] + Tetradecenoate (n-C14:1) [periplasm] -> AMP [cytosol] + H+ [cytosol] + Diphosphate [cytosol] + Tetradecenoyl-CoA (n-C14:1CoA) [cytosol]

79. Fatty-acid-CoA thioesterase (tetradecenoate)
   H2O + Tetradecenoyl-CoA (n-C14:1CoA) -> CoA + H+ + Tetradecenoate (n-C14:1)  (cytosol)

80. Fatty-acid-CoA ligase (hexadecenoate transport via vectoral Co-A coupling)
   ATP [cytosol] + CoA [cytosol] + H+ [periplasm] + Hexadecenoate (n-C16:1) [periplasm] -> AMP [cytosol] + H+ [cytosol] + Hexadecenoyl-CoA (n-C16:1CoA) [cytosol] + Diphosphate [cytosol]

81. Fatty-acid-CoA thioesterase (hexadecenoate)
   H2O + Hexadecenoyl-CoA (n-C16:1CoA) -> CoA + H+ + Hexadecenoate (n-C16:1)  (cytosol)

82. Glucosamine-1-phosphate N-acetyltransferase, EC 2.3.1.157
   Acetyl-CoA + D-Glucosamine 1-phosphate -> N-Acetyl-D-glucosamine 1-phosphate + CoA + H+  (cytosol)
   Genes: WP_067484657.1

83. UDP-N-acetylglucosamine diphosphorylase, EC 2.7.7.23
   N-Acetyl-D-glucosamine 1-phosphate + H+ + UTP -> Diphosphate + UDP-N-acetyl-D-glucosamine  (cytosol)
   Genes: WP_067484657.1

84. UDP-N-acetylglucosamine 1-carboxyvinyltransferase, EC 2.5.1.7
   Phosphoenolpyruvate + UDP-N-acetyl-D-glucosamine -> Phosphate + UDP-N-acetyl-3-O-(1-carboxyvinyl)-D-glucosamine  (cytosol)
   Genes: CK496_RS09220 or murA

85. UDP-N-acetylenolpyruvoylglucosamine reductase, EC 1.3.1.98
   H+ + NADPH + UDP-N-acetyl-3-O-(1-carboxyvinyl)-D-glucosamine -> NADP+ + UDP-N-acetylmuramate  (cytosol)
   Genes: murB

86. UDP-N-acetylmuramoyl-L-alanine synthetase, EC 6.3.2.8
   L-Alanine + ATP + UDP-N-acetylmuramate -> ADP + H+ + Phosphate + UDP-N-acetylmuramoyl-L-alanine  (cytosol)
   Genes: murC

87. UDP-N-acetylmuramoyl-L-alanyl-D-glutamate synthetase, EC 6.3.2.9
   ATP + D-Glutamate + UDP-N-acetylmuramoyl-L-alanine -> ADP + H+ + Phosphate + UDP-N-acetylmuramoyl-L-alanyl-D-glutamate  (cytosol)
   Genes: WP_067480550.1

88. UDP-N-acetylmuramoyl-L-alanyl-D-glutamyl-meso-2,6-diaminopimelate synthetase, EC 6.3.2.13
   Meso-2,6-Diaminoheptanedioate + ATP + UDP-N-acetylmuramoyl-L-alanyl-D-glutamate -> ADP + H+ + Phosphate + UDP-N-acetylmuramoyl-L-alanyl-D-gamma-glutamyl-meso-2,6-diaminopimelate  (cytosol)
   Genes: WP_067481682.1 or CK496_RS10530

89. Alpha-D-glucose cytidylyltransferase, EC 2.7.7.33
   CTP + D-Glucose 1-phosphate + H+ <-> Diphosphate + CDP-glucose  (cytosol)

90. CDP glucose 4 6 dehydratase, EC 4.2.1.45
   CDP-glucose -> H2O + CDP-4-dehydro-6-deoxy-D-glucose  (cytosol)

91. CDP 4 dehydro 6 deoxyglucose reductase
   H+ + NADH + CDP-4-dehydro-6-deoxy-D-glucose -> H2O + NAD+ + CDP-4-dehydro-3-6-dideoxy-D-glucose  (cytosol)

92. CDP abequose synthase
   H+ + NADH + CDP-4-dehydro-3-6-dideoxy-D-glucose -> NAD+ + CDP-abequose  (cytosol)

93. Glucose-1-phosphate thymidylyltransferase, EC 2.7.7.24
   DTTP + D-Glucose 1-phosphate + H+ -> DTDPglucose + Diphosphate  (cytosol)
   Genes: rfbA

94. DTDPglucose 4,6-dehydratase, EC 4.2.1.46
   DTDPglucose -> DTDP-4-dehydro-6-deoxy-D-glucose + H2O  (cytosol)
   Genes: WP_067480656.1

95. DTDP-4-dehydrorhamnose 3,5-epimerase, EC 5.1.3.13
   DTDP-4-dehydro-6-deoxy-D-glucose -> DTDP-4-dehydro-6-deoxy-L-mannose  (cytosol)
   Genes: rfbC

96. DTDP-4-dehydrorhamnose reductase, EC 1.1.1.133
   DTDP-4-dehydro-6-deoxy-L-mannose + H+ + NADPH -> DTDP-L-rhamnose + NADP+  (cytosol)
   Genes: rfbD

97. UTP-glucose-1-phosphate uridylyltransferase (irreversible), EC 2.7.7.9
   D-Glucose 1-phosphate + H+ + UTP -> Diphosphate + UDPglucose  (cytosol)
   Genes: WP_067482517.1 or galU

98. Glutamine-fructose-6-phosphate transaminase, EC 2.6.1.16
   D-Fructose 6-phosphate + L-Glutamine -> D-Glucosamine 6-phosphate + L-Glutamate  (cytosol)
   Genes: glmS

99. Phosphoglucosamine mutase, EC 5.4.2.10
   D-Glucosamine 1-phosphate <-> D-Glucosamine 6-phosphate  (cytosol)
   Genes: WP_067484306.1

100. Glutamate racemase, EC 5.1.1.3
   D-Glutamate <-> L-Glutamate  (cytosol)
   Genes: racE

101. Mannose-1-phosphate guanylyltransferase (GDP), EC 2.7.7.22
   GDP + H+ + D-Mannose 1-phosphate -> GDP-D-mannose + Phosphate  (cytosol)

102. Murein D,D-carboxypeptidase (murein5p3p) (periplasm), EC 3.4.16.4
   H2O + Two linked disacharide pentapeptide and tripeptide murein units (uncrosslinked, middle of chain) -> D-Alanine + Two linked disacharide tetrapeptide and tripeptide murein units (uncrosslinked, middle of chain)  (extracellular space)
   Genes: CK496_RS03430

103. Murein polymerizing transglycosylase
   2 Undecaprenyl-diphospho-N-acetylmuramoyl-(N-acetylglucosamine)-L-ala-D-glu-meso-2,6-diaminopimeloyl-D-ala-D-ala -> 2 H+ + Two linked disacharide pentapeptide murein units (uncrosslinked, middle of chain) + 2 Undecaprenyl diphosphate  (extracellular space)
   Genes: WP_067481658.1

104. Murein crosslinking transpeptidase 1A:(A2pm->D-ala) (periplasm)
   Two linked disacharide pentapeptide murein units (uncrosslinked, middle of chain) -> D-Alanine + Two disacharide linked murein units, pentapeptide crosslinked tetrapeptide (A2pm->D-ala) (middle of chain)  (extracellular space)
   Genes: WP_067481658.1

105. Murein D,D-carboxypeptidase (murein5px4p) (periplasm), EC 3.4.16.4
   H2O + Two disacharide linked murein units, pentapeptide crosslinked tetrapeptide (A2pm->D-ala) (middle of chain) -> D-Alanine + Two disacharide linked murein units, tetrapeptide corsslinked tetrapeptide (A2pm->D-ala) (middle of chain)  (extracellular space)
   Genes: CK496_RS03430

106. Murein crosslinking transpeptidase 1B:(A2pm->A2pm) (periplasm)
   Two linked disacharide pentapeptide murein units (uncrosslinked, middle of chain) -> D-Alanyl-D-alanine + Two disacharide linked murein units, pentapeptide corsslinked tripeptide (A2pm->A2pm) (middle of chain)  (extracellular space)
   Genes: WP_067481658.1

107. Murein D,D-carboxypeptidase (murein5p5p) (periplasm), EC 3.4.16.4
   H2O + Two linked disacharide pentapeptide murein units (uncrosslinked, middle of chain) -> D-Alanine + Two linked disacharide pentapeptide and tetrapeptide murein units (uncrosslinked, middle of chain)  (extracellular space)
   Genes: CK496_RS03430

108. Murein D,D-carboxypeptidase (murein5p4p) (periplasm), EC 3.4.16.4
   H2O + Two linked disacharide pentapeptide and tetrapeptide murein units (uncrosslinked, middle of chain) -> D-Alanine + Two linked disacharide tetrapeptide murein units (uncrosslinked, middle of chain)  (extracellular space)
   Genes: CK496_RS03430

109. Murein polymerizing transglycosylase 2 (three linked units)
   Two linked disacharide pentapeptide murein units (uncrosslinked, middle of chain) + Undecaprenyl-diphospho-N-acetylmuramoyl-(N-acetylglucosamine)-L-ala-D-glu-meso-2,6-diaminopimeloyl-D-ala-D-ala -> H+ + Three linked disacharide pentapeptide murein units (uncrosslinked, middle of chain) + Undecaprenyl diphosphate  (extracellular space)
   Genes: WP_067481658.1

110. Murein crosslinking transpeptidase 1A:(A2pm->D-ala) (periplasm)
   Three linked disacharide pentapeptide murein units (uncrosslinked, middle of chain) -> 2 D-Alanine + Three disacharide linked murein units (pentapeptide crosslinked tetrapeptide (A2pm->D-ala) tetrapeptide corsslinked tetrapeptide (A2pm->D-ala)) (middle of chain)  (extracellular space)
   Genes: WP_067481658.1

111. Murein D,D-carboxypeptidase (murein5px4px4p) (periplasm), EC 3.4.16.4
   H2O + Three disacharide linked murein units (pentapeptide crosslinked tetrapeptide (A2pm->D-ala) tetrapeptide corsslinked tetrapeptide (A2pm->D-ala)) (middle of chain) -> D-Alanine + Three disacharide linked murein units (tetrapeptide crosslinked tetrapeptide (A2pm->D-ala) & tetrapeptide corsslinked tetrapeptide (A2pm->D-ala)) (middle of chain)  (extracellular space)
   Genes: CK496_RS03430

112. Undecaprenyl-diphosphatase (periplasm)
   H2O + Undecaprenyl diphosphate -> H+ + Phosphate + Undecaprenyl phosphate  (extracellular space)
   Genes: CK496_RS07575

113. O-antigen Acetyl-Transferase
   Acetyl-CoA + Undecaprenyl diphosphate galactose-rhamnose-mannose-abequose -> CoA + Undecaprenyl diphosphate galactose-rhamnose-mannose-abequose-acetyl  (cytosol)

114. Undecaprenyl-diphosphatase
   H2O + Undecaprenyl diphosphate -> H+ + Phosphate + Undecaprenyl phosphate  (cytosol)
   Genes: CK496_RS07575